A KEGG organism pathway
Organism: Remersonia thermophila (Eukaryotes > Fungi > Ascomycetes > Sordariomycetes)
Derived from the reference map by orthology, which does not show that the pathway is active here.

## Reactions
Formamide => Ammonia. Formamide + H2O <=> Formate + Ammonia (R00524, EC 3.5.1.49). Catalysed by formamidase: VTJ83DRAFT_2942 (98123912).
alpha-Aminopropiononitrile => Alanine. alpha-Aminopropiononitrile + 2 H2O <=> Alanine + Ammonia (R03542, EC 3.5.5.1). Catalysed by nitrilase: VTJ83DRAFT_6874 (98128277).
gamma-Amino-gamma-cyanobutanoate => Glutamate. gamma-Amino-gamma-cyanobutanoate + 2 H2O <=> Glutamate + Ammonia (R01887, EC 3.5.5.1). Catalysed by nitrilase: VTJ83DRAFT_6874.
3-Cyano-L-alanine => gamma-Glutamyl-beta-cyanoalanine. 3-Cyano-L-alanine + L-Glutamate <=> gamma-Glutamyl-beta-cyanoalanine + H2O (R03970, EC 2.3.2.2). Catalysed by gamma-glutamyltranspeptidase / glutathione hydrolase: VTJ83DRAFT_3488 (98124515), VTJ83DRAFT_6613 (98127988).
3-Aminopropiononitrile => gamma-Glutamyl-beta-aminopropiononitrile. 3-Aminopropiononitrile + L-Glutamate <=> gamma-Glutamyl-beta-aminopropiononitrile + H2O (R03971, EC 2.3.2.2). Catalysed by gamma-glutamyltranspeptidase / glutathione hydrolase: VTJ83DRAFT_3488, VTJ83DRAFT_6613.
Dhurrin => (S)-4-Hydroxymandelonitrile. Dhurrin + H2O <=> (S)-4-Hydroxymandelonitrile + beta-D-Glucose (R10035, EC 3.2.1.21). Catalysed by beta-glucosidase: VTJ83DRAFT_1220 (98122000); beta-glucosidase: VTJ83DRAFT_1459 (98122264), VTJ83DRAFT_2681 (98123622), VTJ83DRAFT_3552 (98124587), VTJ83DRAFT_5208 (98126427), VTJ83DRAFT_5760 (98127040).
Glycine <=> L-Serine. 5,10-Methylenetetrahydrofolate + Glycine + H2O <=> Tetrahydrofolate + L-Serine (R00945, EC 2.1.2.1). Catalysed by glycine hydroxymethyltransferase: VTJ83DRAFT_3202 (98124199), VTJ83DRAFT_7542 (98129020).
Prunasin => Mandelonitrile. Prunasin + H2O <=> Mandelonitrile + D-Glucose (R02558, EC 3.2.1.21). Catalysed by beta-glucosidase: VTJ83DRAFT_1220; beta-glucosidase: VTJ83DRAFT_1459, VTJ83DRAFT_2681, VTJ83DRAFT_3552, VTJ83DRAFT_5208, VTJ83DRAFT_5760.
Amygdalin => Prunasin. Prunasin + D-Glucose <=> Amygdalin + H2O (R02985, EC 3.2.1.21). Catalysed by beta-glucosidase: VTJ83DRAFT_1220; beta-glucosidase: VTJ83DRAFT_1459, VTJ83DRAFT_2681, VTJ83DRAFT_3552, VTJ83DRAFT_5208, VTJ83DRAFT_5760.
Lotaustralin => (2R)-2-Hydroxy-2-methylbutanenitrile. Lotaustralin + H2O <=> (2R)-2-Hydroxy-2-methylbutanenitrile + beta-D-Glucose (R10039, EC 3.2.1.21). Catalysed by beta-glucosidase: VTJ83DRAFT_1220; beta-glucosidase: VTJ83DRAFT_1459, VTJ83DRAFT_2681, VTJ83DRAFT_3552, VTJ83DRAFT_5208, VTJ83DRAFT_5760.
Linamarin => Acetone cyanohydrin. Linamarin + H2O <=> Acetone cyanohydrin + beta-D-Glucose (R10040, EC 3.2.1.21). Catalysed by beta-glucosidase: VTJ83DRAFT_1220; beta-glucosidase: VTJ83DRAFT_1459, VTJ83DRAFT_2681, VTJ83DRAFT_3552, VTJ83DRAFT_5208, VTJ83DRAFT_5760.

The pathway described above: Cyanoamino acid metabolism - Remersonia thermophila
KEGG pathway rthe00460
Class: Metabolism > Metabolism of other amino acids
